Lipopolysaccharide Biosynthesis / Recycling in Geobacter uraniireducens Rf4
Subsystem of EMBL GEMs Geobacter uraniireducens Rf4, a genome-scale metabolic model of Geobacter uraniireducens Rf4. It holds 61 reactions and 38 genes.
The model file names no subsystems; reactions are grouped by the subsystem or pathway that their identifiers have in BiGG, VMH, KEGG or MetaCyc, so a group may be only a fragment of its pathway.

reaction | equation | compartment | EC | gene rule | PMID
KDO(2)-lipid IV A transport via ABC system (periplasm to extracellular) | ATP [cytosol] + H2O [cytosol] + KDO(2)-lipid IV(A) [periplasm] -> ADP [cytosol] + H+ [cytosol] + Phosphate [cytosol] + KDO(2)-lipid IV(A) [extracellular space] | several | - | WP_011939814.1 and WP_011939815.1 and WP_011939816.1 and WP_011939960.1 and WP_011940098.1 and WP_011940538.1 and WP_011940539.1 | -
KDO(2)-Lipid IV(A) 3-O-deacetylase (n-C14:0) (extracellular membrane) | H2O + KDO(2)-lipid IV(A) -> H+ + 3-hydroxy tetradecanoate (n-C14:0) + KDO(2)-lipid IV(B) | extracellular space | - | WP_011940403.1 | -
3-deoxy -D-manno-octulosonic -acid 8-phosphate synthase | D-Arabinose 5-phosphate + H2O + Phosphoenolpyruvate -> 3-Deoxy-D-manno-octulosonate 8-phosphate + Phosphate | cytosol | 2.5.1.55 | WP_011939819.1 | -
3-deoxy-manno-octulosonate-8-phosphatase | H2O + 3-Deoxy-D-manno-octulosonate 8-phosphate -> 3-Deoxy-D-manno-2-octulosonate + Phosphate | cytosol | 3.1.3.45 | WP_011939817.1 | -
3-deoxy-manno-octulosonate cytidylyltransferase | CTP + 3-Deoxy-D-manno-2-octulosonate -> CMP-3-deoxy-D-manno-octulosonate + Diphosphate | cytosol | 2.7.7.38 | WP_011939821.1 | -
3-deoxy-D-manno-octulosonic acid transferase | CMP-3-deoxy-D-manno-octulosonate + 2,3,2'3'-Tetrakis(beta-hydroxymyristoyl)-D-glucosaminyl-1,6-beta-D-glucosamine 1,4'-bisphosphate -> CMP + H+ + KDO-lipid IV(A) | cytosol | 2.4.99.12 | WP_011940053.1 | -
3-deoxy-D-manno-octulosonic acid transferase | CMP-3-deoxy-D-manno-octulosonate + KDO-lipid IV(A) -> CMP + H+ + KDO(2)-lipid IV(A) | cytosol | 2.4.99.13 | WP_011940053.1 | -
Endotoxin Synthesis (lauroyl transferase) | Dodecanoyl-ACP (n-C12:0ACP) + KDO(2)-lipid IV(A) -> Acyl carrier protein + KDO(2)-lipid IV(A) with laurate | cytosol | 2.3.1.241 | WP_011940054.1 | -
UDP-N-acetylglucosamine acyltransferase | (R)-3-Hydroxytetradecanoyl-[acyl-carrier protein] + UDP-N-acetyl-D-glucosamine <-> Acyl carrier protein + UDP-3-O-(3-hydroxytetradecanoyl)-N-acetylglucosamine | cytosol | 2.3.1.129 | WP_011940057.1 | -
UDP-2-N-acetylglucose-2,3-diamine acyltransferase | (R)-3-Hydroxytetradecanoyl-[acyl-carrier protein] + UDP-2-N-acetylglucose-2,3-diamine <-> Acyl carrier protein + H+ + UDP-3-N-(3-hydroxytetradecanoyl)-2-N-acetylglucosediamine | cytosol | - | WP_011940057.1 | -
UDP-3-N-2-N-acetylglucosediamine deacetylase | H2O + UDP-3-N-(3-hydroxytetradecanoyl)-2-N-acetylglucosediamine -> Acetate + UDP-3-N-(3-hydroxytetradecanoyl)-glucose-2,3-diamine | cytosol | - | WP_011939794.1 | -
UDP-3-N-(3-hydroxymyristoyl)glucosediamine 2-N-acyltransferase | (R)-3-Hydroxytetradecanoyl-[acyl-carrier protein] + UDP-3-N-(3-hydroxytetradecanoyl)-glucose-2,3-diamine -> Acyl carrier protein + H+ + UDP-2,3-bis(3-hydroxytetradecanoyl)glucosediamine | cytosol | - | WP_011940059.1 | -
Lipid A disaccaride synthase (glucosediaminyl) | 2,3-Bis(3-hydroxytetradecanoyl)-beta-D-glucosediamine 1-phosphate + UDP-2,3-bis(3-hydroxytetradecanoyl)glucosediamine -> H+ + UDP + Lipid A Disaccharide (glucosediaminyl) | cytosol | - | WP_011940056.1 | -
Tetraacyldisaccharide 4'kinase (glucosediaminyl) | ATP + Lipid A Disaccharide (glucosediaminyl) -> ADP + H+ + 2,3,2'3'-Tetrakis(beta-hydroxymyristoyl)-D-glucosaminyl-1,6-beta-D-glucosediaminyl 1,4'-bisphosphate | cytosol | - | WP_011940052.1 | -
3-deoxy-D-manno-octulosonic acid transferase (glucosediaminyl) | CMP-3-deoxy-D-manno-octulosonate + 2,3,2'3'-Tetrakis(beta-hydroxymyristoyl)-D-glucosaminyl-1,6-beta-D-glucosediaminyl 1,4'-bisphosphate -> CMP + H+ + KDO-lipid IV(A) (glucosediaminyl) | cytosol | - | WP_011940053.1 | -
3-deoxy-D-manno-octulosonic acid transferase (glucosediaminyl) | CMP-3-deoxy-D-manno-octulosonate + KDO-lipid IV(A) (glucosediaminyl) -> CMP + H+ + KDO(2)-lipid IV(A) (glucosediaminyl) | cytosol | - | WP_011940053.1 | -
Endotoxin Synthesis (lauroyl transferase) (glucosediaminyl) | Dodecanoyl-ACP (n-C12:0ACP) + KDO(2)-lipid IV(A) (glucosediaminyl) -> Acyl carrier protein + KDO(2)-lipid IV(A) with laurate (glucosediaminyl) | cytosol | - | WP_011940054.1 | -
Endotoxin Synthesis (myristoyl transferase) (glucosediaminyl) | Myristoyl-ACP (n-C14:0ACP) + KDO(2)-lipid IV(A) with laurate (glucosediaminyl) -> Acyl carrier protein + KDO(2)-lipid (A) (glucosediaminyl) | cytosol | - | - | -
Heptosyltransferase I (LPS core synthesis) (glucosediaminyl) | ADP-L-glycero-D-manno-heptose + KDO(2)-lipid (A) (glucosediaminyl) -> ADP + H+ + Heptosyl-kdo2-lipidA (glucosediaminyl) | cytosol | - | WP_011940039.1 | -
Heptosyltransferase II (LPS core synthesis) (glucosediaminyl) | ADP-L-glycero-D-manno-heptose + Heptosyl-kdo2-lipidA (glucosediaminyl) -> ADP + H+ + Heptosyl-heptosyl-kdo2-lipidA (glucosediaminyl) | cytosol | - | WP_011940050.1 | -
Glucosyltransferase (LPS core synthesis) (glucosediamine) (glucosyl-(1->4Hep1)-heptosyl-(1->3)-heptosyl-(1->5)-kdo2-lipidA) | UDPglucose + Heptosyl-heptosyl-kdo2-lipidA (glucosediaminyl) -> H+ + UDP + Glucosyl-heptosyl-heptosyl-kdo2-lipidA (glucosediamine) | cytosol | - | WP_011940049.1 | -
Heptosyltransferase (LPS core synthesis) (glucosediamine) (heptosyl-(1->3Hep2)-glucosyl-(1->4Hep1)-heptosyl-(1->3)-heptosyl-(1->5)-kdo2-lipidA) | ADP-L-glycero-D-manno-heptose + Glucosyl-heptosyl-heptosyl-kdo2-lipidA (glucosediamine) -> ADP + H+ + Heptosyl-glucosyl-heptosyl-heptosyl-kdo2-lipidA (glucosediamine) | cytosol | - | - | -
Geobacter metallireucens modelified lipid A transport via ABC system (periplasm) | ATP [cytosol] + H2O [cytosol] + Heptosyl-glucosyl-heptosyl-heptosyl-kdo2-lipidA (glucosediamine) [cytosol] -> ADP [cytosol] + H+ [cytosol] + Phosphate [cytosol] + Heptosyl-glucosyl-heptosyl-heptosyl-kdo2-lipidA (glucosediamine) [periplasm] | several | - | WP_011940055.1 | -
4-amino-4-deoxy-L-arabinotransferase (LPS lipid A modification, periplasmic face of membrane)) | Undecaprenyl phosphate-4-amino-4-deoxy-L-arabinose + Heptosyl-glucosyl-heptosyl-heptosyl-kdo2-lipidA (glucosediamine) -> Undecaprenyl phosphate + 4-Amino-4-deoxy-L-arabinose modified core oligosaccharide lipid A (G. metallireducens, variant 2) | periplasm | - | WP_011940500.1 | -
G. metallireducens core lipid A transport via ABC system (periplasm to extracellular) | ATP [cytosol] + H2O [cytosol] + 4-Amino-4-deoxy-L-arabinose modified core oligosaccharide lipid A (G. metallireducens, variant 2) [periplasm] -> ADP [cytosol] + H+ [cytosol] + Phosphate [cytosol] + 4-Amino-4-deoxy-L-arabinose modified core oligosaccharide lipid A (G. metallireducens, variant 2) [extracellular space] | several | - | WP_011939814.1 and WP_011939815.1 and WP_011939816.1 and WP_011939960.1 and WP_011940098.1 and WP_011940538.1 and WP_011940539.1 | -
Undecaprenyl phosphate transport (cytoplasm to periplasm) | Undecaprenyl phosphate [periplasm] -> Undecaprenyl phosphate [cytosol] | several | - | - | -
Galactosyltransferase LPS O antigen biosynthesis | Undecaprenyl phosphate + UDPgalactose -> UMP + Undecaprenyl-diphosphate-galactose | cytosol | - | - | -
Rhamnosyl transferase LPS O antigen biosynthesis | DTDP-L-rhamnose + Undecaprenyl-diphosphate-galactose -> DTDP + H+ + Undecaprenyl-diphosphate-galactose-rhamnose | cytosol | - | - | -
Mannosyl transferase LPS O antigen biosynthesis | GDP-D-mannose + Undecaprenyl-diphosphate-galactose-rhamnose -> GDP + H+ + Undecaprenyl-diphosphate-galactose-rhamnose-mannose | cytosol | - | - | -
Abequosyl transferase LPS O antigen biosynthesis | Undecaprenyl-diphosphate-galactose-rhamnose-mannose + CDP-abequose -> CDP + H+ + Undecaprenyl diphosphate galactose-rhamnose-mannose-abequose | cytosol | - | - | -
Undecaprenyl phosphate-L-Ara4FN transferase | Undecaprenyl phosphate + Uridine 5''-diphospho-{beta}-4-deoxy-4-formamido-L-arabinose -> Undecaprenyl phosphate-4-amino-4-formyl-L-arabinose + UDP | cytosol | - | WP_011940502.1 or WP_011940630.1 | -
Undecaprenyl phosphate-L-Ara4FN formylase | H2O + Undecaprenyl phosphate-4-amino-4-formyl-L-arabinose -> Formate + Undecaprenyl phosphate-4-amino-4-deoxy-L-arabinose | cytosol | - | WP_011940505.1 | -
Transport (cytoplasm to periplasm) | Undecaprenyl phosphate-4-amino-4-deoxy-L-arabinose [cytosol] -> Undecaprenyl phosphate-4-amino-4-deoxy-L-arabinose [periplasm] | several | - | - | -
4-amino-4-deoxy-L-arabinotransferase (LPS lipid A modification, periplasmic face of membrane)) | Undecaprenyl phosphate-4-amino-4-deoxy-L-arabinose + Heptosyl-glucosyl-heptosyl-heptosyl-kdo2-lipidA -> Undecaprenyl phosphate + 4-Amino-4-deoxy-L-arabinose modified core oligosaccharide lipid A (G. metallireducens, variant 1) | periplasm | - | WP_011940500.1 | -
G. metallireducens core lipid A transport via ABC system (periplasm to extracellular) | ATP [cytosol] + H2O [cytosol] + 4-Amino-4-deoxy-L-arabinose modified core oligosaccharide lipid A (G. metallireducens, variant 1) [periplasm] -> ADP [cytosol] + H+ [cytosol] + Phosphate [cytosol] + 4-Amino-4-deoxy-L-arabinose modified core oligosaccharide lipid A (G. metallireducens, variant 1) [extracellular space] | several | - | WP_011939814.1 and WP_011939815.1 and WP_011939816.1 and WP_011939960.1 and WP_011940098.1 and WP_011940538.1 and WP_011940539.1 | -
Geobacter metallireducens Lipid A (variant 1) 3-O-deacetylase (n-C14:0) (extracellular membrane) | H2O + 4-Amino-4-deoxy-L-arabinose modified core oligosaccharide lipid A (G. metallireducens, variant 1) -> H+ + 3-hydroxy tetradecanoate (n-C14:0) + 4-Amino-4-deoxy-L-arabinose modified core oligosaccharide lipid B (G. metallireducens, variant 1) | extracellular space | - | WP_011940403.1 | -
UDP-N-2,N-3-di-(3-hydroxyacyl)glucosediamine pyrophosphatase | H2O + UDP-2,3-bis(3-hydroxytetradecanoyl)glucosediamine -> 2 H+ + UMP + 2,3-Bis(3-hydroxytetradecanoyl)-beta-D-glucosediamine 1-phosphate | cytosol | - | WP_011937572.1 | -
UDP-3-O-acetylglucosamine deacetylase | H2O + UDP-3-O-(3-hydroxytetradecanoyl)-N-acetylglucosamine -> Acetate + UDP-3-O-(3-hydroxytetradecanoyl)-D-glucosamine | cytosol | 3.5.1.108 | WP_011938304.1 or WP_011939794.1 | -
UDP-3-O-(3-hydroxymyristoyl)glucosamine acyltransferase | (R)-3-Hydroxytetradecanoyl-[acyl-carrier protein] + UDP-3-O-(3-hydroxytetradecanoyl)-D-glucosamine -> Acyl carrier protein + H+ + UDP-2,3-bis(3-hydroxytetradecanoyl)glucosamine | cytosol | 2.3.1.191 | WP_011940059.1 | -
Lipid A disaccaride synthase | 2,3-Bis(3-hydroxytetradecanoyl)-beta-D-glucosaminyl 1-phosphate + UDP-2,3-bis(3-hydroxytetradecanoyl)glucosamine -> H+ + Lipid A Disaccharide + UDP | cytosol | 2.4.1.182 | WP_011940056.1 | -
Tetraacyldisaccharide 4'kinase | ATP + Lipid A Disaccharide -> ADP + H+ + 2,3,2'3'-Tetrakis(beta-hydroxymyristoyl)-D-glucosaminyl-1,6-beta-D-glucosamine 1,4'-bisphosphate | cytosol | 2.7.1.130 | WP_011940052.1 | -
UDP-sugar hydrolase | H2O + UDP-2,3-bis(3-hydroxytetradecanoyl)glucosamine -> 2 H+ + 2,3-Bis(3-hydroxytetradecanoyl)-beta-D-glucosaminyl 1-phosphate + UMP | cytosol | 3.6.1.54 | WP_011937572.1 | -
Endotoxin Synthesis (myristoyl transferase) | KDO(2)-lipid IV(A) with laurate + Myristoyl-ACP (n-C14:0ACP) -> Acyl carrier protein + KDO(2)-lipid (A) | cytosol | 2.3.1.243 | - | -
Heptosyltransferase I (LPS core synthesis) | ADP-L-glycero-D-manno-heptose + KDO(2)-lipid (A) -> ADP + H+ + Heptosyl-kdo2-lipidA | cytosol | 2.4 | WP_011940039.1 | -
Heptosyltransferase II (LPS core synthesis) | ADP-L-glycero-D-manno-heptose + Heptosyl-kdo2-lipidA -> ADP + H+ + Heptosyl-heptosyl-kdo2-lipidA | cytosol | 2 | WP_011940050.1 | -
Glucosyltransferase (LPS core synthesis) (glucosyl-(1->4Hep1)-heptosyl-(1->3)-heptosyl-(1->5)-kdo2-lipidA) | Heptosyl-heptosyl-kdo2-lipidA + UDPglucose -> H+ + UDP + Glucosyl-heptosyl-heptosyl-kdo2-lipidA | cytosol | - | WP_011940049.1 | -
Heptosyltransferase (LPS core synthesis) (heptosyl-(1->3Hep2)-glucosyl-(1->4Hep1)-heptosyl-(1->3)-heptosyl-(1->5)-kdo2-lipidA) | ADP-L-glycero-D-manno-heptose + Glucosyl-heptosyl-heptosyl-kdo2-lipidA -> ADP + H+ + Heptosyl-glucosyl-heptosyl-heptosyl-kdo2-lipidA | cytosol | - | - | -
Geobacter metallireucens modelified lipid A transport via ABC system (periplasm) | ATP [cytosol] + H2O [cytosol] + Heptosyl-glucosyl-heptosyl-heptosyl-kdo2-lipidA [cytosol] -> ADP [cytosol] + H+ [cytosol] + Phosphate [cytosol] + Heptosyl-glucosyl-heptosyl-heptosyl-kdo2-lipidA [periplasm] | several | - | WP_011940055.1 | -
Lipid A transport via ABC system (periplasm) | ATP [cytosol] + H2O [cytosol] + KDO(2)-lipid (A) [cytosol] -> ADP [cytosol] + H+ [cytosol] + Phosphate [cytosol] + KDO(2)-lipid (A) [periplasm] | several | - | WP_011939551.1 or WP_011940055.1 or WP_011940668.1 | -
Lipid A transport via ABC system (periplasm to extracellular) | ATP [cytosol] + H2O [cytosol] + KDO(2)-lipid (A) [periplasm] -> ADP [cytosol] + H+ [cytosol] + Phosphate [cytosol] + KDO(2)-lipid (A) [extracellular space] | several | - | WP_011939814.1 and WP_011939815.1 and WP_011939816.1 and WP_011939960.1 and WP_011940098.1 and WP_011940538.1 and WP_011940539.1 | -
Lipid A 3-O-deacetylase (n-C14:0) (extracellular membrane) | H2O + KDO(2)-lipid (A) -> H+ + 3-hydroxy tetradecanoate (n-C14:0) + KDO(2)-lipid (B) | extracellular space | - | WP_011940403.1 | -
Sedoheptulose 7-phosphate isomerase | Sedoheptulose 7-phosphate -> D-Glycero-D-manno-heptose 7-phosphate | cytosol | 5.3.1.28 | WP_011939711.1 | -
D-glycero-D-manno-heptose 7-phosphate kinase | ATP + D-Glycero-D-manno-heptose 7-phosphate -> ADP + D-Glycero-D-manno-heptose 1,7-bisphosphate + H+ | cytosol | - | WP_011940036.1 | -
D-glycero-D-manno-heptose 1,7-bisphosphate phosphatase | D-Glycero-D-manno-heptose 1,7-bisphosphate + H2O -> D-Glycero-D-manno-heptose 1-phosphate + Phosphate | cytosol | - | WP_011939710.1 | -
D-glycero-D-manno-hepose 1-phosphate adenyltransferase | ATP + D-Glycero-D-manno-heptose 1-phosphate + H+ -> ADP-D-glycero-D-manno-heptose + Diphosphate | cytosol | 2.7.7.70 | WP_011940036.1 | -
ADP-D-glycero-D-manno-heptose epimerase | ADP-D-glycero-D-manno-heptose -> ADP-L-glycero-D-manno-heptose | cytosol | 5.1.3.20 | - | -
UDP-N-acetylglucosamine 3-dehydrogenase, NAD-dependent | Nicotinamide adenine dinucleotide + UDP-N-acetyl-D-glucosamine <-> H+ + Nicotinamide adenine dinucleotide - reduced + UDP-2-acetamido-2-deoxy-alpha-D-ribo-hexopyranos-3-ulose | cytosol | - | - | -
UDP-2-acetamido-2-deoxy-alpha-D-ribo-hexopyranos-3-ulose 3-aminotransferase | L-Glutamate + UDP-2-acetamido-2-deoxy-alpha-D-ribo-hexopyranos-3-ulose <-> 2-Oxoglutarate + UDP-2-N-acetylglucose-2,3-diamine | cytosol | - | WP_011940015.1 | -
UDP-4''-ketopentose:UDP-4-amino-4-deoxy-L-arabinose aminotransferase | L-Glutamate + UDP-4-keto-pyranose <-> 2-Oxoglutarate + Uridine 5''-diphospho-{beta}-4-deoxy-4-amino-L-arabinose | cytosol | 2.6.1.87 | WP_011939222.1 or WP_011940501.1 | -
UDP-L-Ara4N formyltransferase | 10-Formyltetrahydrofolate + Uridine 5''-diphospho-{beta}-4-deoxy-4-amino-L-arabinose -> H+ + 5,6,7,8-Tetrahydrofolate + Uridine 5''-diphospho-{beta}-4-deoxy-4-formamido-L-arabinose | cytosol | 2.1.2.13 | WP_011940503.1 | -
UDP-glucuronate C-4'' decarboxylase | Nicotinamide adenine dinucleotide + UDP-D-glucuronate -> CO2 + Nicotinamide adenine dinucleotide - reduced + UDP-4-keto-pyranose | cytosol | 1.1.1.305 | WP_011940504.1 | -